RNA processing > organelle machinery > RNA modification > C-to-U RNA editing > PPR-type RNA editing factor activities > RNA editing factor (AEF1)
Vaccinium macrocarpon, MapMan bin assignment (PLAZA 5.0)

Identifier: 16.11.3.3.4.43
Parent bin: RNA processing > organelle machinery > RNA modification > C-to-U RNA editing > PPR-type RNA editing factor activities

Genes assigned to this bin (1):
- vmacro11196
